Gut microbiome atlas model msp_0647: genome-scale metabolic model of Clostridia bacterium UC5.1-2E3 (metagenomic species pangenome msp_0647)
An automatically built model of a metagenomic species pangenome from the Human Gut Microbiome Atlas. It has no gene rules.

The model has 1301 reactions, 1348 metabolites and 0 genes. Metabolites by compartment: cytosol 1209, boundary 138, extracellularC 1.
The model file names no subsystems; reactions are grouped by the subsystem or pathway that their identifiers have in BiGG, VMH, KEGG or MetaCyc, so a group may be only a fragment of its pathway.

Subsystems (reactions, genes):
- Reactions with no subsystem: 338, 0
- Transport: 149, 0
- Exchange and demand reactions: 128, 0
- Purine metabolism: 45, 0
- Fatty acid biosynthesis: 40, 0
- Pyrimidine metabolism: 35, 0
- Cysteine and methionine metabolism: 26, 0
- Arginine and proline metabolism: 22, 0
- Galactose metabolism: 20, 0
- Glycine, serine and threonine metabolism: 17, 0
- Phenylalanine, tyrosine and tryptophan biosynthesis: 17, 0
- Glycolysis / Gluconeogenesis: 16, 0
- Alanine, aspartate and glutamate metabolism: 16, 0
- Aminoacyl-tRNA biosynthesis: 16, 0
- Pentose phosphate pathway: 15, 0
- Amino sugar and nucleotide sugar metabolism: 13, 0
- Terpenoid backbone biosynthesis: 13, 0
- Lysine biosynthesis: 13, 0
- Porphyrin and chlorophyll metabolism: 12, 0
- Benzoate degradation: 11, 0
- Starch and sucrose metabolism: 11, 0
- Fatty Acid Degradation: 11, 0
- Pentose and glucuronate interconversions: 11, 0
- Nicotinate and nicotinamide metabolism: 10, 0
- Glyoxylate and dicarboxylate metabolism: 10, 0
- Valine, leucine and isoleucine biosynthesis: 10, 0
- Propanoate metabolism: 9, 0
- Glycerolipid metabolism: 9, 0
- Fatty acid elongation: 9, 0
- Pantothenate and CoA biosynthesis: 8, 0
- Methane metabolism: 8, 0
- Pyruvate metabolism: 8, 0
- Thiamine metabolism: 8, 0
- Valine, leucine and isoleucine degradation: 8, 0
- Drug metabolism - other enzymes: 8, 0
- Phenylalanine metabolism: 7, 0
- Butanoate metabolism: 7, 0
- Peptidoglycan biosynthesis: 7, 0
- Vitamin B6 metabolism: 6, 0
- Streptomycin biosynthesis: 6, 0
- Glycerophospholipid metabolism: 6, 0
- One carbon pool by folate: 6, 0
- Histidine metabolism: 6, 0
- alpha-Linolenic acid metabolism: 6, 0
- Nitrogen metabolism: 5, 0
- Tyrosine metabolism: 5, 0
- Cyanoamino acid metabolism: 5, 0
- Ascorbate and aldarate metabolism: 5, 0
- Chloroalkane and chloroalkene degradation: 5, 0
- Riboflavin metabolism: 4, 0
- Glutathione metabolism: 4, 0
- Fructose and mannose metabolism: 4, 0
- Tryptophan metabolism: 4, 0
- Primary bile acid biosynthesis: 4, 0
- Chlorocyclohexane and chlorobenzene degradation: 4, 0
- Taurine and hypotaurine metabolism: 3, 0
- D-Alanine metabolism: 3, 0
- Synthesis and degradation of ketone bodies: 3, 0
- Sulfur metabolism: 3, 0
- D-Glutamine and D-glutamate metabolism: 3, 0
- Aminobenzoate degradation: 3, 0
- D-Arginine and D-ornithine metabolism: 3, 0
- Styrene degradation: 3, 0
- Limonene and pinene degradation: 3, 0
- Nitrotoluene degradation: 3, 0
- Drug metabolism - cytochrome P450: 3, 0
- Phosphonate and phosphinate metabolism: 2, 0
- beta-Alanine metabolism: 2, 0
- Carbon fixation in photosynthetic organisms: 2, 0
- Citrate cycle (TCA cycle): 2, 0
- Inositol phosphate metabolism: 2, 0
- L-idonate degradation: 2, 0
- Caprolactam degradation: 2, 0
- Biotin metabolism: 2, 0
- Lysine degradation: 2, 0
- Sphingolipid metabolism: 2, 0
- Selenocompound metabolism: 2, 0
- Naphthalene degradation: 2, 0
- Metabolism of xenobiotics by cytochrome P450: 2, 0
- Geraniol degradation: 2, 0
- superpathway of fatty acid biosynthesis II (plant): 2, 0
- (aminomethyl)phosphonate degradation: 1, 0
- Carbon fixation pathways in prokaryotes: 1, 0
- S-methyl-5-thio-alpha-D-ribose 1-phosphate degradation II: 1, 0
- glycerol degradation V: 1, 0
- choline-O-sulfate degradation: 1, 0
- Toluene degradation: 1, 0
- Biosynthesis of siderophore group nonribosomal peptides: 1, 0
- succinoglycan biosynthesis: 1, 0
- sedoheptulose bisphosphate bypass: 1, 0
- Retinol metabolism: 1, 0
- L-lysine biosynthesis I: 1, 0
- superpathway of pentose and pentitol degradation: 1, 0
- methylglyoxal degradation VI: 1, 0
- superpathway of seleno-compound metabolism: 1, 0
- arachidonate metabolites biosynthesis: 1, 0
- acetyl-CoA fermentation to butanoate II: 1, 0
- unsaturated, even numbered fatty acid beta-oxidation: 1, 0
- Lipopolysaccharide biosynthesis: 1, 0
- Biosynthesis of ansamycins: 1, 0
- formaldehyde oxidation II (glutathione-dependent): 1, 0
- oxalate degradation II: 1, 0
- long-chain fatty acid activation: 1, 0
- N-Glycan biosynthesis: 1, 0
- Ether lipid metabolism: 1, 0
- UREA CYCLE: 1, 0
- Biosynthesis of unsaturated fatty acids: 1, 0
- superpathway of branched chain amino acid biosynthesis: 1, 0
- superpathway of phospholipid biosynthesis I (bacteria): 1, 0
- Arachidonic acid metabolism: 1, 0
- ketogluconate metabolism: 1, 0
- ATP biosynthesis: 1, 0
- L-leucine degradation I: 1, 0

Biomass reaction Biomass_Bacteria: 54.613 H2O + 59.98 ATP + 0.001787 NAD + 4.5e-05 NADH + 0.000335 NADPH + 0.000112 NADP + 0.000168 CoA + 0.01128 NH3 + 0.000223 FAD + 0.000223 Pyridoxal phosphate + 0.000223 S-Adenosyl-L-methionine + 0.000279 Acetyl-CoA + 0.2557 L-Glutamate + 0.000223 Heme + 0.003008 Mn2+ + 0.5953 Glycine + 0.003008 Zn2+ + 0.4991 L-Alanine + 0.2091 GTP + 0.3334 L-Lysine + 0.2342 L-Aspartate + 0.000223 GSH + 0.00376 Sulfate + 0.2874 L-Arginine + 0.1298 CTP + 0.2557 L-Glutamine + 0.2097 L-Serine + 0.000223 TPP + 0.003008 Cu2+ + 0.1493 L-Methionine + 0.1401 UTP + 0.004512 Ca2+ + 0.05523 L-Tryptophan + 0.18 L-Phenylalanine + 0.134 L-Tyrosine + 3.1e-05 Malonyl-CoA + 9.8e-05 Succinyl-CoA + 0.08899 L-Cysteine + 0.000223 Tetrahydrofolate + 0.004512 Cl- + 0.4378 L-Leucine + 0.02481 dATP + 0.03327 Putrescine + 0.0921 L-Histidine + 0.000223 5-10-Methylenetetrahydrofolate + 0.2148 L-Proline + 0.2342 L-Asparagine + 0.003008 Co2+ + 0.4119 L-Valine + 0.2465 L-Threonine + 0.000223 10-Formyltetrahydrofolate + 0.000223 Chorismate + 0.000223 Riboflavin + 0.02561 dGTP + 0.007519 Mg + 0.006744 Spermidine + 0.2823 L-Isoleucine + 0.000223 5-Methyltetrahydrofolate + 0.02561 dCTP + 0.02481 TTP + 0.000223 Siroheme + 5.5e-05 Bactoprenyl diphosphate + 0.006767 Fe2+ + 0.006767 fe3 + 0.001345 two linked disacharide tripeptide murein units (uncrosslinked, middle of chain) + 0.000605 two disacharide linked murein units, tripeptide crosslinked tetrapeptide (A2pm->D-ala) (middle of chain) + 0.005381 two linked disacharide tetrapeptide murein units (uncrosslinked, middle of chain) + 0.005448 two disacharide linked murein units, tetrapeptide corsslinked tetrapeptide (A2pm->D-ala) (middle of chain) + 0.000673 three disacharide linked murein units (tetrapeptide crosslinked tetrapeptide (A2pm->D-ala) & tetrapeptide corsslinked tetrapeptide (A2pm->D-ala)) (middle of chain) => 59.81 ADP + 58.8062 Phosphate + 0.7498 PPi + 59.81 H+ + Biomass